Tricarboxylic acid cycle in Metallosphaera tengchongensis

Class: Carbohydrate metabolism. Proteins placed by automatic annotation (unreviewed entries).

Sub-pathway: isocitrate from oxaloacetate
Step 1 of 2: citrate synthase (unknown stereospecificity) (EC 2.3.3.16); citrate (Si)-synthase (EC 2.3.3.1). Genes: GWK48_01215 (A0A6N0NTP9), GWK48_06550 (A0A6N0NXH2)
  oxaloacetate + acetyl-CoA + H2O = citrate + CoA + H(+) [RHEA:16845]

Sub-pathway: succinate from succinyl-CoA (ligase route)
Step 1 of 1: succinate--CoA ligase (ADP-forming) (EC 6.2.1.5); succinate--CoA ligase (GDP-forming) (EC 6.2.1.4). Genes: sucD (GWK48_01555, A0A6N0NXJ0)
  succinate + ATP + CoA = succinyl-CoA + ADP + phosphate [RHEA:17661]
  GTP + succinate + CoA = succinyl-CoA + GDP + phosphate [RHEA:22120]
